Organism: Brachypodium distachyon
Source: MapMan bin assignment (PLAZA 5.0)

Genes assigned to this bin (2):
- LOC100821154 (uncharacterized ATP-dependent helicase YprA)
- LOC100832655 (uncharacterized ATP-dependent helicase YprA)

MapMan bin: Cell cycle organisation > mitosis and meiosis > meiotic recombination > meiotic crossover > class II interference-insensitive crossover pathway > MUS81-independent pathway > crosslink repair helicase (HRQ1)
Identifier: 13.3.5.5.2.2.3
Parent bin: Cell cycle organisation > mitosis and meiosis > meiotic recombination > meiotic crossover > class II interference-insensitive crossover pathway > MUS81-independent pathway
